# Glycerophospholipid metabolism - Streptomyces albireticuli
KEGG pathway salj00564
Organism: Streptomyces albireticuli (Prokaryotes > Bacteria > Actinomycetota > Streptomyces)
Derived from the reference map by orthology, which does not show that the pathway is active here.
Class: Metabolism > Lipid metabolism

Phosphatidylethanolamine (PE) biosynthesis, PA => PS => PE (module M00093, complete in this genome):
1. Phosphatidate => CDP-diacylglycerol. CTP + Phosphatidate <=> Diphosphate + CDP-diacylglycerol (R01799, EC 2.7.7.41). Catalysed by phosphatidate cytidylyltransferase: SMD11_1947.
2. CDP-diacylglycerol => Phosphatidylserine. CDP-diacylglycerol + L-Serine <=> CMP + Phosphatidylserine (R01800, EC 2.7.8.8). Catalysed by CDP-diacylglycerol---serine O-phosphatidyltransferase: SMD11_1344.
3. Phosphatidylserine => Phosphatidylethanolamine. Phosphatidylserine <=> Phosphatidylethanolamine + CO2 (R02055, EC 4.1.1.65). Catalysed by phosphatidylserine decarboxylase: psd (SMD11_1343), psd (SMD11_6793).

Further reactions:
  1,2-Diacyl-sn-glycerol => Phosphatidate. ATP + 1,2-Diacyl-sn-glycerol <=> ADP + Phosphatidate (R02240, EC 2.7.1.107). Catalysed by diacylglycerol kinase (ATP): SMD11_5392.
  Phosphatidylcholine => Choline phosphate + 1,2-Diacyl-sn-glycerol. Phosphatidylcholine + H2O <=> 1,2-Diacyl-sn-glycerol + Choline phosphate (R01312, EC 3.1.4.3). Catalysed by phospholipase C: plcC (SMD11_2069), SMD11_2773, plcC (SMD11_3735).
  sn-Glycero-3-phosphocholine => sn-Glycerol 3-phosphate + Choline. sn-Glycero-3-phosphocholine + H2O <=> Choline + sn-Glycerol 3-phosphate (R01030, EC 3.1.4.46). Catalysed by glycerophosphoryl diester phosphodiesterase: SMD11_1925, SMD11_3314, SMD11_5071, SMD11_5464.
  sn-Glycerol 3-phosphate <=> Glycerone phosphate. sn-Glycerol 3-phosphate + NAD+ <=> Glycerone phosphate + NADH + H+ (R00842, EC 1.1.1.94). Catalysed by glycerol-3-phosphate dehydrogenase (NAD(P)+): gpsA (SMD11_2000).
  1-Acyl-sn-glycerol 3-phosphate => Phosphatidate. Phosphatidate + CoA <=> 1-Acyl-sn-glycerol 3-phosphate + Acyl-CoA (R02241, EC 2.3.1.51). Catalysed by 1-acyl-sn-glycerol-3-phosphate acyltransferase: plsC (SMD11_0245), SMD11_2044, plsC (SMD11_4933), plsC (SMD11_5246), plsC (SMD11_5463).
  Glycerone phosphate => sn-Glycerol 1-phosphate. sn-Glycerol 1-phosphate + NAD+ <=> Glycerone phosphate + NADH + H+ (R05679, EC 1.1.1.261). Catalysed by glycerol-1-phosphate dehydrogenase [NAD(P)+]: araM (SMD11_1107).
  Glycerone phosphate => sn-Glycerol 1-phosphate. sn-Glycerol 1-phosphate + NADP+ <=> Glycerone phosphate + NADPH + H+ (R05680, EC 1.1.1.261). Catalysed by glycerol-1-phosphate dehydrogenase [NAD(P)+]: araM.
  sn-Glycerol 3-phosphate <=> Glycerone phosphate. sn-Glycerol 3-phosphate + NADP+ <=> Glycerone phosphate + NADPH + H+ (R00844, EC 1.1.1.94). Catalysed by glycerol-3-phosphate dehydrogenase (NAD(P)+): gpsA.
  sn-Glycerol 3-phosphate <=> Glycerone phosphate. sn-Glycerol 3-phosphate + FAD <=> Glycerone phosphate + FADH2 (R00848, EC 1.1.5.3). Catalysed by glycerol-3-phosphate dehydrogenase: glpA (SMD11_3910), glpA (SMD11_5362).
  Phosphatidylethanolamine => Ethanolamine phosphate + 1,2-Diacyl-sn-glycerol. Phosphatidylethanolamine + H2O <=> 1,2-Diacyl-sn-glycerol + Ethanolamine phosphate (R02052, EC 3.1.4.3). Catalysed by phospholipase C: plcC, SMD11_2773.
  sn-Glycero-3-phosphoethanolamine => Ethanolamine + sn-Glycerol 3-phosphate. sn-Glycero-3-phosphoethanolamine + H2O <=> Ethanolamine + sn-Glycerol 3-phosphate (R01470, EC 3.1.4.46). Catalysed by glycerophosphoryl diester phosphodiesterase: SMD11_1925, SMD11_3314, SMD11_5071, SMD11_5464.
  CDP-diacylglycerol => Phosphatidylglycerophosphate. CDP-diacylglycerol + sn-Glycerol 3-phosphate <=> CMP + Phosphatidylglycerophosphate (R01801, EC 2.7.8.5). Catalysed by CDP-diacylglycerol---glycerol-3-phosphate 3-phosphatidyltransferase: SMD11_1846.
  Phosphatidylglycerol => 1,2-Diacyl-sn-glycerol + 1,2-Diacyl-sn-glycerol. Phosphatidylglycerol + H2O <=> 1,2-Diacyl-sn-glycerol + sn-Glycerol 3-phosphate (R02027, EC 3.1.4.3). Catalysed by phospholipase C: plcC, SMD11_2773.
  CDP-diacylglycerol + Phosphatidylglycerol => Cardiolipin. Phosphatidylglycerol + CDP-diacylglycerol <=> Cardiolipin + CMP (R02030, EC 2.7.8.41). Catalysed by cardiolipin synthase (CMP-forming): SMD11_5707.

Modules complete in this genome:
  Phosphatidylethanolamine (PE) biosynthesis, PA => PS => PE (M00093)
